# Morphine addiction - Panthera pardus (leopard)
KEGG pathway ppad05032
Organism: Panthera pardus (leopard) (Eukaryotes > Animals > Mammals > Carnivora)
The steps and any description are KEGG's general ones. This genome's genes are matched to them by orthology.
Class: Human Diseases > Substance dependence

Morphine is an alkaloid from the plant extracts of opium poppy. Although morphine is highly effective for the treatment of pain, it is also known to be intensely addictive. We now know that the most important brain-reward circuit involves dopamine (DA) -containing neurons in the ventral tegmental area (VTA) of the midbrain and their target areas in the limbic forebrain, in particular, the nucleus accumbens (NAc) and frontal regions of cerebral cortex. Morphine can cause indirect excitation of VTA dopamine neurons by reducing inhibitory synaptic transmission mediated by GABAergic neurons. The chronic use of morphine is characterized by adaptive changes in neurons and neuronal communication; such adaptations (e.g., 'superactivation' of adenylyl cyclase) must underlie altered behaviour associated with morphine dependence and withdrawal syndrome, as well as drug-induced craving and relapse to drug use.

[Interactions and regulation (reference wiring, genes placed by orthology)]
4-Aminobutanoate activates GABRA4 group (GABRA4, GABRA2, GABRA5, GABRA3, GABRA6, GABRA1, GABRB1, GABRB3, GABRB2, GABRG1, GABRG3, GABRG2, GABRD, GABRE, GABRQ, GABRP, GABRR2, GABRR1, GABRR3) and GABBR1/GABBR2.
GABBR1/GABBR2 activates GNAI2 group (GNAI2, GNAI1, GNAI3, GNAO1, GNB1, GNB2, GNB3, GNB4, GNB5, GNG2, GNG3, GNG4, GNG5, GNG7, GNG8, GNG10, GNG11, GNG14, GNG12, GNG13, GNGT1, GNGT2).
GNAI2 group activates KCNJ6.
Morphine sulfate (USP)/Morphine hydrochloride hydrate (JP19)/Morphine (BAN) activates OPRM1.
OPRM1 activates GNAI2 group.
GNAI2 group activates KCNJ3 group (KCNJ3, KCNJ6, KCNJ9, KCNJ5).
GNAI2 group inhibits ADCY1 group (ADCY1, ADCY2, ADCY3, ADCY4, ADCY5, ADCY6, ADCY7, ADCY8, ADCY9) and CACNA1A/CACNA1B.
ADCY1 group activates 3',5'-Cyclic AMP.
3',5'-Cyclic AMP activates PRKACB/PRKACA.
GRK2 group (GRK2, GRK3, GRK6, GRK4, GRK5) activates OPRM1 by phosphorylation.
OPRM1 activates 109253465 [GNAS]/109253466 [GNAS].
GNAI2 group activates ADCY1 group.
PRKACB/PRKACA activates GNAI2 group by phosphorylation.
109253465 [GNAS]/109253466 [GNAS] activates ADCY1 group.
Dopamine activates DRD1.
DRD1 activates 109253465 [GNAS]/109253466 [GNAS].
ARRB2/ARRB1 binds OPRM1.
PRKCA/PRKCB/PRKCG activates ADCY1 group.
PRKCA/PRKCB/PRKCG activates GNAI2 group by phosphorylation.
Adenosine activates ADORA1.

[Genes]
GRK2 (109246837): beta-adrenergic receptor kinase 1 [K00910; EC 2.7.11.15]
GRK3 (109253514): beta-adrenergic receptor kinase 2 isoform X1 [K00910; EC 2.7.11.15]
PRKCA (109277056): protein kinase C alpha type isoform X1 [K02677; EC 2.7.11.13]
DRD1 (109267537): D(1A) dopamine receptor [K04144]
OPRM1 (109245326): mu-type opioid receptor [K04215]
ADORA1 (109256643): adenosine receptor A1 [K04265]
CACNA1A (109254011): voltage-dependent calcium channel P/Q type alpha-1A [K04344]
PRKACB (109246175): cAMP-dependent protein kinase catalytic subunit beta isoform X1 [K04345; EC 2.7.11.11]
PRKACA (109253991): cAMP-dependent protein kinase catalytic subunit alpha isoform X1 [K04345; EC 2.7.11.11]
GNG14 (109254045): guanine nucleotide-binding protein G(I)/G(S)/G(O) subunit gamma-12 [K04347]
GNG12 (109266704): guanine nucleotide-binding protein G(I)/G(S)/G(O) subunit gamma-12 [K04347]
ARRB2 (109246096): beta-arrestin-2 [K04439]
ARRB1 (109267207): beta-arrestin-1 isoform X1 [K04439]
GNAO1 (109270899): guanine nucleotide-binding protein G(o) subunit alpha isoform X1 [K04534]
GNB1 (109273949): guanine nucleotide-binding protein G(I)/G(S)/G(T) subunit beta-1 [K04536]
GNB2 (109251301): guanine nucleotide-binding protein G(I)/G(S)/G(T) subunit beta-2 isoform X1 [K04537]
GNB4 (109275164): guanine nucleotide-binding protein subunit beta-4 [K04538]
GNB5 (109262977): guanine nucleotide-binding protein subunit beta-5 isoform X1 [K04539]
GNG3 (109246597): guanine nucleotide-binding protein G(I)/G(S)/G(O) subunit gamma-3 [K04540]
GNG4 (109248876): guanine nucleotide-binding protein G(I)/G(S)/G(O) subunit gamma-4 isoform X1 [K04541]
GNG5 (109246185): guanine nucleotide-binding protein G(I)/G(S)/G(O) subunit gamma-5 [K04542]
GNG7 (109260809): guanine nucleotide-binding protein G(I)/G(S)/G(O) subunit gamma-7 [K04543]
GNG8 (109253189): guanine nucleotide-binding protein G(I)/G(S)/G(O) subunit gamma-8 isoform X1 [K04544]
GNG10 (109269978): guanine nucleotide-binding protein G(I)/G(S)/G(O) subunit gamma-10 [K04545]
GNG11 (109263699): guanine nucleotide-binding protein G(I)/G(S)/G(O) subunit gamma-11 [K04546]
GNG13 (109259658): guanine nucleotide-binding protein G(I)/G(S)/G(O) subunit gamma-13 [K04547]
GNGT1 (109263698): guanine nucleotide-binding protein G(T) subunit gamma-T1 [K04548]
GNGT2 (109247331): guanine nucleotide-binding protein G(I)/G(S)/G(O) subunit gamma-T2 [K04549]
GABBR1 (109260850): gamma-aminobutyric acid type B receptor subunit 1 [K04615]
GABBR2 (109270091): gamma-aminobutyric acid type B receptor subunit 2 [K04615]
GNAI2 (109247840): guanine nucleotide-binding protein G(i) subunit alpha-2 [K04630]
GNAI1 (109268145): guanine nucleotide-binding protein G(i) subunit alpha-1 [K04630]
GNAI3 (109272000): guanine nucleotide-binding protein G(k) subunit alpha [K04630]
109253465: guanine nucleotide-binding protein G(s) subunit alpha [K04632]
109253466: guanine nucleotide-binding protein G(s) subunit alpha [K04632]
CACNA1B (109260261): voltage-dependent calcium channel N type alpha-1B [K04849]
KCNJ3 (109271381): potassium inwardly-rectifying channel subfamily J member 3 [K04997]
KCNJ5 (109250370): potassium inwardly-rectifying channel subfamily J member 5 [K04999]
KCNJ6 (109249784): potassium inwardly-rectifying channel subfamily J member 6 [K05000]
KCNJ9 (109257205): potassium inwardly-rectifying channel subfamily J member 9 [K05002]
GABRA4 (109245500): gamma-aminobutyric acid receptor subunit alpha [K05175]
GABRA2 (109245525): gamma-aminobutyric acid receptor subunit alpha [K05175]
GABRA5 (109258723): gamma-aminobutyric acid receptor subunit alpha [K05175]
GABRA3 (109260191): gamma-aminobutyric acid receptor subunit alpha [K05175]
GABRA6 (109267438): gamma-aminobutyric acid receptor subunit alpha [K05175]
GABRA1 (109267440): gamma-aminobutyric acid receptor subunit alpha [K05175]
GABRB1 (109245493): gamma-aminobutyric acid receptor subunit beta [K05181]
GABRB3 (109258143): gamma-aminobutyric acid receptor subunit beta [K05181]
GABRB2 (109267435): gamma-aminobutyric acid receptor subunit beta [K05181]
GABRD (109273955): gamma-aminobutyric acid receptor subunit delta [K05184]
GABRE (109261240): gamma-aminobutyric acid receptor subunit epsilon [K05185]
GABRG1 (109245549): gamma-aminobutyric acid receptor subunit gamma [K05186]
GABRG3 (109258722): gamma-aminobutyric acid receptor subunit gamma [K05186]
GABRG2 (109267441): gamma-aminobutyric acid receptor subunit gamma [K05186]
GABRP (109267485): gamma-aminobutyric acid receptor subunit pi [K05189]
GABRR2 (109263401): gamma-aminobutyric acid receptor subunit rho [K05190]
GABRR1 (109263402): gamma-aminobutyric acid receptor subunit rho [K05190]
GABRR3 (109266294): gamma-aminobutyric acid receptor subunit rho [K05190]
GABRQ (109260197): gamma-aminobutyric acid receptor subunit theta [K05192]
GNB3 (109276106): guanine nucleotide-binding protein G(I)/G(S)/G(T) subunit beta-3 [K07825]
GNG2 (109268480): guanine nucleotide-binding protein G(I)/G(S)/G(O) subunit gamma-2 [K07826]
ADCY1 (109267948): adenylate cyclase type 1 [K08041; EC 4.6.1.1]
ADCY2 (109267830): adenylate cyclase type 2 isoform X1 [K08042; EC 4.6.1.1]
ADCY3 (109267527): adenylate cyclase type 3 isoform X1 [K08043; EC 4.6.1.1]
ADCY4 (109254969): adenylate cyclase type 4 isoform X1 [K08044; EC 4.6.1.1]
ADCY5 (109266493): adenylate cyclase type 5 isoform X1 [K08045; EC 4.6.1.1]
ADCY6 (109249043): adenylate cyclase type 6 [K08046; EC 4.6.1.1]
ADCY7 (109270953): adenylate cyclase type 7 isoform X1 [K08047; EC 4.6.1.1]
ADCY8 (109273118): adenylate cyclase type 8 isoform X1 [K08048; EC 4.6.1.1]
ADCY9 (109278247): adenylate cyclase type 9 [K08049; EC 4.6.1.1]
GRK6 (109267583): G protein-coupled receptor kinase 6 [K08291; EC 2.7.11.16]
GRK4 (109269752): G protein-coupled receptor kinase 4 isoform X1 [K08291; EC 2.7.11.16]
GRK5 (109272977): G protein-coupled receptor kinase 5 isoform X1 [K08291; EC 2.7.11.16]
PDE4D (109246432): cAMP-specific 3',5'-cyclic phosphodiesterase 4D isoform X1 [K13293; EC 3.1.4.53]
PDE4C (109247614): cAMP-specific 3',5'-cyclic phosphodiesterase 4C [K13293; EC 3.1.4.53]
PDE4A (109254111): cAMP-specific 3',5'-cyclic phosphodiesterase 4A isoform X1 [K13293; EC 3.1.4.53]
PDE4B (109266724): cAMP-specific 3',5'-cyclic phosphodiesterase 4B isoform X1 [K13293; EC 3.1.4.53]
PDE3B (109271173): cGMP-inhibited 3',5'-cyclic phosphodiesterase B [K13296; EC 3.1.4.17]
PDE11A (109273644): dual 3',5'-cyclic-AMP and -GMP phosphodiesterase 11A isoform X1 [K13298; EC 3.1.4.17, 3.1.4.35]
PDE1B (109249259): calcium/calmodulin-dependent 3',5'-cyclic nucleotide phosphodiesterase 1B isoform X1 [K13755; EC 3.1.4.17]
PDE1C (109263935): calcium/calmodulin-dependent 3',5'-cyclic nucleotide phosphodiesterase 1C isoform X1 [K13755; EC 3.1.4.17]
PDE1A (109274012): calcium/calmodulin-dependent 3',5'-cyclic nucleotide phosphodiesterase 1A isoform X1 [K13755; EC 3.1.4.17]
SLC32A1 (109272452): solute carrier family 32 (vesicular inhibitory amino acid transporter) [K15015]
PDE2A (109267147): cGMP-dependent 3',5'-cyclic phosphodiesterase isoform X1 [K18283; EC 3.1.4.17]
PDE7B (109249886): cAMP-specific 3',5'-cyclic phosphodiesterase 7B isoform X1 [K18436; EC 3.1.4.53]
PDE7A (109250230): high affinity cAMP-specific 3',5'-cyclic phosphodiesterase 7A isoform X1 [K18436; EC 3.1.4.53]
PDE8A (109273504): high affinity cAMP-specific and IBMX-insensitive 3',5'-cyclic phosphodiesterase 8A isoform X1 [K18437; EC 3.1.4.53]
PDE8B (109274959): high affinity cAMP-specific and IBMX-insensitive 3',5'-cyclic phosphodiesterase 8B isoform X1 [K18437; EC 3.1.4.53]
PDE10A (109245409): cAMP and cAMP-inhibited cGMP 3',5'-cyclic phosphodiesterase 10A isoform X1 [K18438; EC 3.1.4.17, 3.1.4.35]
PDE3A (109268687): cGMP-inhibited 3',5'-cyclic phosphodiesterase A isoform X1 [K19021; EC 3.1.4.17]
PRKCB (109255537): protein kinase C beta type isoform X1 [K19662; EC 2.7.11.13]
PRKCG (109259277): protein kinase C gamma type isoform X1 [K19663; EC 2.7.11.13]
